Organism: Paenimyroides baculatum. Proteins placed by automatic annotation (unreviewed entries).

Sub-pathway: FMN from riboflavin (ATP route)
Step 1 of 1: riboflavin kinase (EC 2.7.1.26); FAD synthase (EC 2.7.7.2). Genes: F0460_14415 (A0A5M6C9V4)
  riboflavin + ATP = FMN + ADP + H(+) [RHEA:14357]
  FMN + ATP + H(+) = FAD + diphosphate [RHEA:17237]

Pathway: FMN biosynthesis (cofactor biosynthesis) in Paenimyroides baculatum.
